Lipoprotein biosynthesis (diacylglyceryl transfer) in Dickeya dadantii 3937

Class: Protein modification. Proteins placed by automatic annotation (unreviewed entries).

Member: phosphatidylglycerol--prolipoprotein diacylglyceryl transferase (EC 2.5.1.145). Genes: lgt (Dda3937_00850, E0SBV1)
  L-cysteinyl-[prolipoprotein] + a 1,2-diacyl-sn-glycero-3-phospho-(1'-sn-glycerol) = an S-1,2-diacyl-sn-glyceryl-L-cysteinyl-[prolipoprotein] + sn-glycerol 1-phosphate + H(+) [RHEA:56712]
